Organism: Thermus thermophilus HB27. Proteins placed by automatic annotation (unreviewed entries).

Sub-pathway: XMP from IMP
Step 1 of 1: IMP dehydrogenase (EC 1.1.1.205). Genes: guaB (TT_C0064, Q72LJ5)
  IMP + NAD(+) + H2O = XMP + NADH + H(+) [RHEA:11708]

Pathway: XMP biosynthesis via de novo pathway (purine metabolism) in Thermus thermophilus HB27.
